A KEGG organism pathway
Organism: Caenorhabditis elegans (nematode) (Eukaryotes > Animals > other Ecdysozoa > Nematodes)
Projected from a reference pathway through KEGG orthologs, so not all of it need apply to this organism.

Reaction sequence 1
(1) [Protein]-L-serine => (Xyl)1 (Ser)1. UDP-D-xylose + [Protein]-L-serine <=> UDP + G00154 (R05925, EC 2.4.2.26). Catalysed by protein xylosyltransferase: sqv-6 (CELE_Y50D4C.4).
(2) (Xyl)1 (Ser)1 => (Gal)1 (Xyl)1 (Ser)1. UDP-D-galactose + G00154 <=> UDP + G00155 (R05926, EC 2.4.1.133). Catalysed by xylosylprotein 4-beta-galactosyltransferase: sqv-3 (CELE_R10E11.4).
(3) (Gal)1 (Xyl)1 (Ser)1 => (Gal)2 (Xyl)1 (Ser)1. UDP-D-galactose + G00155 <=> UDP + G00156 (R05927, EC 2.4.1.134). Catalysed by galactosylxylosylprotein 3-beta-galactosyltransferase: sqv-2 (CELE_Y110A2AL.14).
(4) (Gal)2 (Xyl)1 (Ser)1 => (Gal)2 (GlcA)1 (Xyl)1 (Ser)1. UDP-D-glucuronate + G00156 <=> UDP + G00157 (R05928, EC 2.4.1.135). Catalysed by galactosylgalactosylxylosylprotein 3-beta-glucuronosyltransferase 3: sqv-8 (CELE_ZK1307.5).

Reaction sequence 2
(1) (Gal)2 (GlcA)1 (Xyl)1 (Ser)1 => (Gal)2 (GlcA)1 (GlcNAc)1 (Xyl)1 (Ser)1. UDP-N-acetyl-D-glucosamine + G00157 <=> UDP + G00162 (R05930, EC 2.4.1.223). Catalysed by alpha-1,4-N-acetylglucosaminyltransferase EXTL3: rib-2 (CELE_K01G5.6).
(2) (Gal)2 (GlcA)1 (GlcNAc)1 (Xyl)1 (Ser)1 => (Gal)2 (GlcA)2 (GlcNAc)1 (Xyl)1 (Ser)1. UDP-D-glucuronate + G00162 <=> UDP + G00163 (R05935, EC 2.4.1.225). Catalysed by glucuronyl/N-acetylglucosaminyl transferase EXT1: rib-1 (CELE_F12F6.3).
(3) (Gal)2 (GlcA)2 (GlcNAc)1 (Xyl)1 (Ser)1 => (Gal)2 (GlcA)2 (GlcNAc)2 (Xyl)1 (Ser)1. UDP-N-acetyl-D-glucosamine + G00163 <=> UDP + G00164 (R05936, EC 2.4.1.224). Catalysed by alpha-1,4-N-acetylglucosaminyltransferase EXTL3: rib-2.

Further reactions
G00164 + UDP-D-glucuronate <=> G00165 + UDP (R10138, EC 2.4.1.225). Catalysed by glucuronyl/N-acetylglucosaminyl transferase EXT1: rib-1.
G00165 + UDP-N-acetyl-D-glucosamine <=> G13062 + UDP (R10139, EC 2.4.1.224). Catalysed by glucuronyl/N-acetylglucosaminyl transferase EXT1: rib-1.

Other genes on the map
hse-5 (CELE_B0285.5): D-glucuronyl C5-epimerase [K01793; EC 5.1.3.17]
hst-2 (CELE_C34F6.4): Heparan sulfate 2-O-sulfotransferase hst-2 [K02513; EC 2.8.2.-]
hst-1 (CELE_F08B4.6): Heparan sulfate N-sulfotransferase 1 [K02576; EC 3.5.1.-, 2.8.2.8]
hst-3.2 (CELE_F52B10.2): Sulfotransferase domain-containing protein [K07809; EC 2.8.2.30]

Name of this pathway: Glycosaminoglycan biosynthesis - heparan sulfate / heparin - Caenorhabditis elegans (nematode)
KEGG pathway cel00534
Class: Metabolism > Glycan biosynthesis and metabolism

Heparan sulfate (HS) and heparin (Hep) are glycosaminoglycans with repeating disaccharide units that consist of alternating residues of alpha-D-glucosamine (GlcN) and uronic acid, the latter being either beta-D-glucuronic acid (GlcA) or alpha-L-iduronic acid (IdoA). In these sugar residues, sulfation modification may be performed at various positions. Structural studies show that Hep possesses a higher degree of sulfation than HS. The biosynthesis of HS/Hep occurs with the addition of the first GlcNAc residue by EXTL3 glycosyltransferase after completion of tetrasaccharide linkage region attached to serine residue of a core protein. The chain polymeraization is then catalyzed by EXT1 and EXT2 transferases. As the chain polymerizes, HS/Hep undergoes a series of modification reactions including N-deacetylation, N-sulfation, epimerization, and subsequently O-sulfation. As final products of biosynthesis, HS is present in the form of hepran sulfate proteoglycan (HSPG) whereas Hep exists as a sugar chain without a core protein. The proteoglycan families with HS, as well as CS (chondroitin sulfate), DS (dermatan sulfate), and KS (keratan sulfate), are composed of two main types depending on the subcellular locations: cell membrane and extracellular matrix. HS/Hep has been shown to bind to a variety of molecules, such as growth factors, chemokines, morphogens, and extracellular matrix components.

Modules complete in this genome
Glycosaminoglycan biosynthesis, linkage tetrasaccharide (M00057)
Glycosaminoglycan biosynthesis, heparan sulfate backbone (M00059)
